One subsystem of EMBL GEMs Bacillus trypoxylicola KCTC 13244, a genome-scale metabolic model of Bacillus trypoxylicola KCTC 13244: 7 reactions and 5 genes.
The model file names no subsystems; reactions are grouped by the subsystem or pathway that their identifiers have in BiGG, VMH, KEGG or MetaCyc, so a group may be only a fragment of its pathway.

reaction | equation | compartment | EC | gene rule | PMID
Murein D,D-carboxypeptidase (murein5p3p) (periplasm) | H2O + Two linked disacharide pentapeptide and tripeptide murein units (uncrosslinked, middle of chain) -> D-Alanine + Two linked disacharide tetrapeptide and tripeptide murein units (uncrosslinked, middle of chain) | periplasm | 3.4.16.4 | WP_061948052.1 or WP_061949485.1 | -
Murein polymerizing transglycosylase | 2 Undecaprenyl-diphospho-N-acetylmuramoyl-(N-acetylglucosamine)-L-ala-D-glu-meso-2,6-diaminopimeloyl-D-ala-D-ala [cytosol] -> 2 H+ [cytosol] + 2 Undecaprenyl diphosphate [cytosol] + Two linked disacharide pentapeptide murein units (uncrosslinked, middle of chain) [periplasm] | several | - | WP_061947374.1 or WP_061949087.1 | -
Murein crosslinking transpeptidase 1A:(A2pm->D-ala) (periplasm) | Two linked disacharide pentapeptide murein units (uncrosslinked, middle of chain) -> D-Alanine + Two disacharide linked murein units, pentapeptide crosslinked tetrapeptide (A2pm->D-ala) (middle of chain) | periplasm | - | WP_061950311.1 | -
Murein D,D-carboxypeptidase (murein5px4p) (periplasm) | H2O + Two disacharide linked murein units, pentapeptide crosslinked tetrapeptide (A2pm->D-ala) (middle of chain) -> D-Alanine + Two disacharide linked murein units, tetrapeptide corsslinked tetrapeptide (A2pm->D-ala) (middle of chain) | periplasm | 3.4.16.4 | WP_061948052.1 or WP_061949485.1 | -
Murein crosslinking transpeptidase 1B:(A2pm->A2pm) (periplasm) | Two linked disacharide pentapeptide murein units (uncrosslinked, middle of chain) -> D-Alanyl-D-alanine + Two disacharide linked murein units, pentapeptide corsslinked tripeptide (A2pm->A2pm) (middle of chain) | periplasm | - | WP_061950311.1 | -
Murein D,D-carboxypeptidase (murein5p5p) (periplasm) | H2O + Two linked disacharide pentapeptide murein units (uncrosslinked, middle of chain) -> D-Alanine + Two linked disacharide pentapeptide and tetrapeptide murein units (uncrosslinked, middle of chain) | periplasm | 3.4.16.4 | WP_061948052.1 or WP_061949485.1 | -
Murein D,D-carboxypeptidase (murein5p4p) (periplasm) | H2O + Two linked disacharide pentapeptide and tetrapeptide murein units (uncrosslinked, middle of chain) -> D-Alanine + Two linked disacharide tetrapeptide murein units (uncrosslinked, middle of chain) | periplasm | 3.4.16.4 | WP_061948052.1 or WP_061949485.1 | -

Subsystem: Murein Biosynthesis